A KEGG organism pathway
Organism: Ensifer canadensis (Prokaryotes > Bacteria > Alphaproteobacteria > Ensifer)
Projected from a reference pathway through KEGG orthologs, so not all of it need apply to this organism.

[Reaction sequence 1 (genes listed for only part of it)]
(1) UDP-N-acetyl-alpha-D-glucosamine => UDP-3-O-(3-hydroxytetradecanoyl)-N-acetylglucosamine. (3R)-3-Hydroxytetradecanoyl-[acyl-carrier protein] + UDP-N-acetyl-alpha-D-glucosamine <=> Acyl-carrier protein + UDP-3-O-(3-hydroxytetradecanoyl)-N-acetylglucosamine (R04567, EC 2.3.1.129). Catalysed by UDP-N-acetylglucosamine acyltransferase: lpxA (J3R84_06300).
(2) UDP-3-O-(3-hydroxytetradecanoyl)-N-acetylglucosamine => UDP-3-O-(3-hydroxytetradecanoyl)-D-glucosamine. UDP-3-O-(3-hydroxytetradecanoyl)-N-acetylglucosamine + H2O <=> UDP-3-O-(3-hydroxytetradecanoyl)-D-glucosamine + Acetate (R04587, EC 3.5.1.108). Catalysed by UDP-3-O-[3-hydroxymyristoyl] N-acetylglucosamine deacetylase: lpxC (J3R84_11060).
(3) UDP-3-O-(3-hydroxytetradecanoyl)-D-glucosamine => UDP-2,3-bis(3-hydroxytetradecanoyl)glucosamine. UDP-3-O-(3-hydroxytetradecanoyl)-D-glucosamine + (3R)-3-Hydroxytetradecanoyl-[acyl-carrier protein] <=> UDP-2,3-bis(3-hydroxytetradecanoyl)glucosamine + Acyl-carrier protein (R04550, EC 2.3.1.191). Catalysed by UDP-3-O-[3-hydroxymyristoyl] glucosamine N-acyltransferase: lpxD (J3R84_06290).
(4) UDP-2,3-bis(3-hydroxytetradecanoyl)glucosamine => Lipid X. UDP-2,3-bis(3-hydroxytetradecanoyl)glucosamine + H2O <=> UMP + Lipid X (R04549, EC 3.6.1.54). Catalysed by UDP-2,3-diacylglucosamine hydrolase: J3R84_06305.
(5) UDP-2,3-bis(3-hydroxytetradecanoyl)glucosamine + Lipid X => Lipid A disaccharide. UDP-2,3-bis(3-hydroxytetradecanoyl)glucosamine + Lipid X <=> UDP + Lipid A disaccharide (R04606, EC 2.4.1.182). Catalysed by lipid-A-disaccharide synthase: lpxB (J3R84_06310).
(6) Lipid A disaccharide => 2,3,2'3'-Tetrakis(3-hydroxytetradecanoyl)-D-glucosaminyl-1,6-beta-D-glucosamine 1,4'-bisphosphate. ATP + Lipid A disaccharide <=> ADP + 2,3,2'3'-Tetrakis(3-hydroxytetradecanoyl)-D-glucosaminyl-1,6-beta-D-glucosamine 1,4'-bisphosphate (R04657, EC 2.7.1.130). Catalysed by tetraacyldisaccharide 4'-kinase: lpxK (J3R84_02280).
(7) 2,3,2'3'-Tetrakis(3-hydroxytetradecanoyl)-D-glucosaminyl-1,6-beta-D-glucosamine 1,4'-bisphosphate => 3-Deoxy-D-manno-octulosonyl-lipid IV(A). 2,3,2'3'-Tetrakis(3-hydroxytetradecanoyl)-D-glucosaminyl-1,6-beta-D-glucosamine 1,4'-bisphosphate + CMP-3-deoxy-D-manno-octulosonate <=> 3-Deoxy-D-manno-octulosonyl-lipid IV(A) + CMP (R04658, EC 2.4.99.12). Catalysed by 3-deoxy-D-manno-octulosonic-acid transferase: waaA (J3R84_02260).
(8) 3-Deoxy-D-manno-octulosonyl-lipid IV(A) => KDO2-lipid IVA. 3-Deoxy-D-manno-octulosonyl-lipid IV(A) + CMP-3-deoxy-D-manno-octulosonate <=> KDO2-lipid IVA + CMP (R05074, EC 2.4.99.13). Catalysed by 3-deoxy-D-manno-octulosonic-acid transferase: waaA.
(9) KDO2-lipid IVA => Lauroyl-KDO2-lipid IV(A). Reaction R05146. No gene is listed for this step.
(10) Lauroyl-KDO2-lipid IV(A) => KDO2-lipid A. Reaction R05075. No gene is listed for this step.

[Further reactions]
- 1-Dephospho-KDO2-lipid A => 1-PEtN-KDO2-lipid A. Phosphatidylethanolamine + 1-Dephospho-KDO2-lipid A <=> Diacylglycerol + 1-PEtN-KDO2-lipid A (R12202, EC 2.7.8.43). Catalysed by lipid A ethanolaminephosphotransferase: J3R84_25180.
- KDO2-lipid A => KDO2-lipid A 1-(2-aminoethyl diphosphate). Phosphatidylethanolamine + KDO2-lipid A <=> Diacylglycerol + KDO2-lipid A 1-(2-aminoethyl diphosphate) (R11555, EC 2.7.8.43). Catalysed by lipid A ethanolaminephosphotransferase: J3R84_25180.
- KDO2-lipid A 1-(2-aminoethyl diphosphate) => KDO2-lipid A 1,4'-bis(2-aminoethyl diphosphate). Phosphatidylethanolamine + KDO2-lipid A 1-(2-aminoethyl diphosphate) <=> Diacylglycerol + KDO2-lipid A 1,4'-bis(2-aminoethyl diphosphate) (R11557, EC 2.7.8.43). Catalysed by lipid A ethanolaminephosphotransferase: J3R84_25180.
- 3-Deoxy-D-manno-octulosonyl-lipid IV(A) + CMP-3-deoxy-D-manno-octulosonate <=> Di[3-deoxy-D-manno-octulosonyl]-lipid IV(A) + CMP (R06285, EC 2.4.99.13). Catalysed by 3-deoxy-D-manno-octulosonic-acid transferase: waaA.

[Other genes on the map]
- J3R84_04575: lipid
- J3R84_08775: lipid

The pathway described above: Lipopolysaccharide biosynthesis - Ensifer canadensis
KEGG pathway ecaa00540
Class: Metabolism > Glycan biosynthesis and metabolism
